One carbon pool by folate in Bacteroides zoogleoformans
Subsystem of 28119.4 (emmamglass/ProbioticsAndWomensHealth), a genome-scale metabolic model of Bacteroides zoogleoformans. It holds 16 reactions and 12 genes.
The model file names no subsystems; reactions are grouped by the subsystem or pathway that their identifiers have in BiGG, VMH, KEGG or MetaCyc, so a group may be only a fragment of its pathway.
The model names genes by KEGG entries, such as bzg:C4H11_04690. These are probably homologs, not this organism's own genes.

1. RXN-6321, EC 2.1.2.10
   5-Formyltetrahydrofolate + H+ → H2O + 5-10-Methenyltetrahydrofolate  (cytosol)
   Genes: bzg:C4H11_04690

2. N2-Formyl-N1-(5-phospho-D-ribosyl)glycinamide formyltransferase, EC 2.1.2.2
   Tetrahydrofolate + N-Formyl-GAR + 2 H+ ⇌ 5-10-Methenyltetrahydrofolate + GAR + H2O  (cytosol)
   Genes: bzg:C4H11_07985 or bzg:C4H11_02030

3. 5-Formiminotetrahydrofolate ammonia-lyase (cyclizing), EC 4.3.1.4
   5-Formiminotetrahydrofolate + 2 H+ ⇌ NH3 + 5-10-Methenyltetrahydrofolate  (cytosol)
   Genes: muc:MuYL_1012

4. Methenyltetrahydrofolate Cyclohydrolase, EC 3.5.4.9
   H+ + 10-Formyltetrahydrofolate ⇌ H2O + 5-10-Methenyltetrahydrofolate  (cytosol)
   Genes: bzg:C4H11_11380

5. Methylenetetrahydrofolate Dehydrogenase (Nadp+), EC 1.5.1.5
   NADPH + 5-10-Methenyltetrahydrofolate ⇌ NADP + 5-10-Methylenetetrahydrofolate  (cytosol)
   Genes: bzg:C4H11_11380

6. 5-Methyltetrahydrofolate:Nad+ Oxidoreductase, EC 1.5.1.20
   NADH + H+ + 5-10-Methylenetetrahydrofolate ⇌ NAD + 5-Methyltetrahydrofolate  (cytosol)
   Genes: bzg:C4H11_07055

7. 5,10-methylenetetrahydrofolate reductase (FADH)-(NADP), EC 1.5.1.20
   NADPH + H+ + 5-10-Methylenetetrahydrofolate ⇌ NADP + 5-Methyltetrahydrofolate  (cytosol)
   Genes: bzg:C4H11_07055

8. 10-Formyltetrahydrofolate:L-methionyl-tRNA N-formyltransferase, EC 2.1.2.9
   L-Methionyl-tRNA + 10-Formyltetrahydrofolate ⇌ N-Formylmethionyl-tRNA + H+ + Tetrahydrofolate  (cytosol)
   Genes: bzg:C4H11_12440 or exm:U719_10860 or srb:P148_SR1C001G0826

9. 5,6,7,8-Tetrahydrofolate:Nadp+ Oxidoreductase, EC 1.5.1.3
   Folate + 2 NADPH + 2 H+ ⇌ 2 NADP + Tetrahydrofolate  (cytosol)
   Genes: bzg:C4H11_05520

10. 5,6,7,8-tetrahydrofolate:NADP+ oxidoreductase, EC 1.5.1.3
   NADP + Tetrahydrofolate ⇌ NADPH + H+ + Dihydrofolate  (cytosol)
   Genes: bzg:C4H11_05520

11. Dihydrofolate:NAD+ oxidoreductase, EC 1.5.1.3
   NAD + Dihydrofolate ⇌ NADH + H+ + Folate  (cytosol)
   Genes: bzg:C4H11_05520

12. 5,6,7,8-Tetrahydrofolate:NAD+ oxidoreductase, EC 1.5.1.3
   2 NAD + Tetrahydrofolate ⇌ 2 NADH + 2 H+ + Folate  (cytosol)
   Genes: bzg:C4H11_05520

13. Dihydrofolate:NADP+ oxidoreductase, EC 1.5.1.3
   NADP + Dihydrofolate ⇌ NADPH + H+ + Folate  (cytosol)
   Genes: bzg:C4H11_05520

14. 5,6,7,8-Tetrahydrofolate:NAD+ oxidoreductase, EC 1.5.1.3
   NADH + H+ + Dihydrofolate ⇌ NAD + Tetrahydrofolate  (cytosol)
   Genes: bzg:C4H11_05520

15. 5-Formyltetrahydrofolate:L-glutamate N-formiminotransferase, EC 2.1.2.5
   L-Glutamate + 5-Formyltetrahydrofolate → N-Formyl-L-glutamate + H+ + Tetrahydrofolate  (cytosol)
   Genes: muc:MuYL_1012 or bzg:C4H11_10240

16. 5-Formyltetrahydrofolate Cyclo-Ligase, EC 6.3.3.2
   ATP + 5-Formyltetrahydrofolate → ADP + Phosphate + 5-10-Methenyltetrahydrofolate  (cytosol)
   Genes: bzg:C4H11_05760